nicotine degradation I (pyridine pathway) in Chlorella ohadii
Subsystem of Chlorella Ohadii GEM (fayazsoleymani/c_ohadii_GEM), a genome-scale metabolic model of Chlorella ohadii. It holds 3 reactions and 4 genes.
The model file names no subsystems; reactions are grouped by the subsystem or pathway that their identifiers have in BiGG, VMH, KEGG or MetaCyc, so a group may be only a fragment of its pathway.

1. inositolphosphorylceramide synthase
   L-1-phosphatidyl-inositols + CPD3DJ-82 → Inositolphosphoryl-Ceramides + DIACYLGLYCEROL  (endoplasmicReticulum)
   Genes: KAI7839456.1 or KAI7839976.1

2. Nalpha-acetyl-L-methionine-peptidase, EC 3.4.19.1
   N-Ac-L-methionyl-L-asparaginyl-Protein [cytoplasm] + H2O [cytoplasm] + 5.04156e-06 prot_KAI7837968.1 [0] → N-acetyl-L-methionine [cytoplasm] + N-terminal-asparagine [cytoplasm]
   Genes: KAI7837068.1

3. putrescine oxidase, EC 1.4.3.10
   oxygen [cytoplasm] + putrescine [cytoplasm] + H2O [cytoplasm] + 0.000101939 prot_KAI7838787.1 [0] → 4-aminobutanal [cytoplasm] + ammonium [cytoplasm] + hydrogen peroxide [cytoplasm]
   Genes: KAI7844054.1
   KEGG R01151